7,8-dihydroneopterin triphosphate biosynthesis in Marininema mesophilum

Class: Cofactor biosynthesis. Proteins placed by automatic annotation (unreviewed entries).

Sub-pathway: 7,8-dihydroneopterin triphosphate from GTP
Step 1 of 1: GTP cyclohydrolase I (EC 3.5.4.16). Genes: folE (SAMN05444487_104195, A0A1H2UT30)
  GTP + H2O = 7,8-dihydroneopterin 3'-triphosphate + formate + H(+) [RHEA:17473]
